L-lysine biosynthesis via DAP pathway in Paralteromonas sediminis

Class: Amino-acid biosynthesis. Proteins placed by automatic annotation (unreviewed entries).

Sub-pathway: (S)-tetrahydrodipicolinate from L-aspartate
Step 1 of 4: aspartate kinase (EC 2.7.2.4). Genes: lysC (DRW07_13180, A0A3N5XZ37)
  L-aspartate + ATP = 4-phospho-L-aspartate + ADP [RHEA:23776]
Step 1 of 4: aspartate kinase (EC 2.7.2.4); homoserine dehydrogenase (EC 1.1.1.3). Genes: DRW07_00360 (A0A3N5Y3K6)
  L-aspartate + ATP = 4-phospho-L-aspartate + ADP [RHEA:23776]
  L-homoserine + NAD(+) = L-aspartate 4-semialdehyde + NADH + H(+) [RHEA:15757]
  L-homoserine + NADP(+) = L-aspartate 4-semialdehyde + NADPH + H(+) [RHEA:15761]
Step 2 of 4: aspartate-semialdehyde dehydrogenase (EC 1.2.1.11). Genes: asd (DRW07_17520, A0A3N5Y4L7)
  L-aspartate 4-semialdehyde + phosphate + NADP(+) = 4-phospho-L-aspartate + NADPH + H(+) [RHEA:24284]
Step 3 of 4: 4-hydroxy-tetrahydrodipicolinate synthase (EC 4.3.3.7). Genes: dapA (DRW07_08040, A0A3N5Y2A4)
  L-aspartate 4-semialdehyde + pyruvate = (2S,4S)-4-hydroxy-2,3,4,5-tetrahydrodipicolinate + H2O + H(+) [RHEA:34171]
Step 4 of 4: 4-hydroxy-tetrahydrodipicolinate reductase (EC 1.17.1.8). Genes: dapB (DRW07_06320, A0A3N5Y0W1)
  (S)-2,3,4,5-tetrahydrodipicolinate + NAD(+) + H2O = (2S,4S)-4-hydroxy-2,3,4,5-tetrahydrodipicolinate + NADH + H(+) [RHEA:35323]
  (S)-2,3,4,5-tetrahydrodipicolinate + NADP(+) + H2O = (2S,4S)-4-hydroxy-2,3,4,5-tetrahydrodipicolinate + NADPH + H(+) [RHEA:35331]

Sub-pathway: LL-2,6-diaminopimelate from (S)-tetrahydrodipicolinate (succinylase route)
Step 1 of 3: 2,3,4,5-tetrahydropyridine-2,6-dicarboxylate N-succinyltransferase (EC 2.3.1.117). Genes: dapD (DRW07_02830, A0A3N5YQF6)
  (S)-2,3,4,5-tetrahydrodipicolinate + succinyl-CoA + H2O = (S)-2-succinylamino-6-oxoheptanedioate + CoA [RHEA:17325]
Step 3 of 3: succinyl-diaminopimelate desuccinylase (EC 3.5.1.18). Genes: dapE (DRW07_12470, A0A3N5XYV5), dapE (DRW07_06610, A0A3N5Z8K8)
  N-succinyl-(2S,6S)-2,6-diaminopimelate + H2O = (2S,6S)-2,6-diaminopimelate + succinate [RHEA:22608]

Sub-pathway: DL-2,6-diaminopimelate from LL-2,6-diaminopimelate
Step 1 of 1: diaminopimelate epimerase (EC 5.1.1.7). Genes: dapF (DRW07_15735, A0A3N5Z550)
  (2S,6S)-2,6-diaminopimelate = meso-2,6-diaminopimelate [RHEA:15393]

Sub-pathway: L-lysine from DL-2,6-diaminopimelate
Step 1 of 1: diaminopimelate decarboxylase (EC 4.1.1.20). Genes: lysA (DRW07_15730, A0A3N5XXY6)
  meso-2,6-diaminopimelate + H(+) = L-lysine + CO2 [RHEA:15101]
